EMBL GEMs Porphyromonas cangingivalis JCM 15983: Cell Envelope Biosynthesis
Organism: Porphyromonas cangingivalis JCM 15983
97 reactions and 19 genes.
The model file names no subsystems; reactions are grouped by the subsystem or pathway that their identifiers have in BiGG, VMH, KEGG or MetaCyc, so a group may be only a fragment of its pathway.

reaction | equation | compartment | EC | gene rule | PMID
3-oxoacyl-[acyl-carrier-protein] reductase (n-C4:0) | Acetoacetyl-ACP + H+ + NADPH ⇌ (3R)-3-Hydroxyacyl-[acyl-carrier protein] + NADP+ | cytosol | 1.1.1.100 | WP_025837913.1 or WP_025838799.1 | -
3-hydroxyacyl-[acyl-carrier-protein] dehydratase (n-C4:0) | (3R)-3-Hydroxyacyl-[acyl-carrier protein] → But-2-enoyl-[acyl-carrier protein] + H2O | cytosol | 4.2.1.58 | - | -
Enoyl-[acyl-carrier-protein] reductase (NADH) (n-C4:0) | But-2-enoyl-[acyl-carrier protein] + H+ + NADH → Butyryl-ACP (n-C4:0ACP) + NAD+ | cytosol | 2.3.1.- | - | -
3-oxoacyl-[acyl-carrier-protein] synthase (n-C6:0) | Butyryl-ACP (n-C4:0ACP) + H+ + Malonyl-[acyl-carrier protein] → 3-Oxohexanoyl-[acyl-carrier protein] + Acyl carrier protein + CO2 | cytosol | 2.3.1.86 | WP_025836876.1 or WP_025837577.1 or WP_025838805.1 | -
3-oxoacyl-[acyl-carrier-protein] reductase (n-C6:0) | 3-Oxohexanoyl-[acyl-carrier protein] + H+ + NADPH ⇌ (R)-3-Hydroxyhexanoyl-[acyl-carrier protein] + NADP+ | cytosol | 2.3.1.86 | WP_025837913.1 or WP_025838799.1 | -
3-hydroxyacyl-[acyl-carrier-protein] dehydratase (n-C6:0) | (R)-3-Hydroxyhexanoyl-[acyl-carrier protein] → H2O + Trans-Hex-2-enoyl-[acyl-carrier protein] | cytosol | 4.2.1.59 | - | -
Enoyl-[acyl-carrier-protein] reductase (NADH) (n-C6:0) | H+ + NADH + Trans-Hex-2-enoyl-[acyl-carrier protein] → Hexanoyl-ACP (n-C6:0ACP) + NAD+ | cytosol | 2.3.1.- | - | -
3-oxoacyl-[acyl-carrier-protein] synthase (n-C8:0) | H+ + Hexanoyl-ACP (n-C6:0ACP) + Malonyl-[acyl-carrier protein] → 3-Oxooctanoyl-[acyl-carrier protein] + Acyl carrier protein + CO2 | cytosol | 2.3.1.86 | WP_025836876.1 or WP_025837577.1 or WP_025838805.1 | -
3-oxoacyl-[acyl-carrier-protein] reductase (n-C8:0) | 3-Oxooctanoyl-[acyl-carrier protein] + H+ + NADPH ⇌ (R)-3-Hydroxyoctanoyl-[acyl-carrier protein] + NADP+ | cytosol | 2.3.1.86 | WP_025837913.1 or WP_025838799.1 | -
3-hydroxyacyl-[acyl-carrier-protein] dehydratase (n-C8:0) | (R)-3-Hydroxyoctanoyl-[acyl-carrier protein] → H2O + Trans-Oct-2-enoyl-[acyl-carrier protein] | cytosol | 4.2.1.59 | - | -
Enoyl-[acyl-carrier-protein] reductase (NADH) (n-C8:0) | H+ + NADH + Trans-Oct-2-enoyl-[acyl-carrier protein] → NAD+ + Octanoyl-ACP (n-C8:0ACP) | cytosol | 2.3.1.- | - | -
3-oxoacyl-[acyl-carrier-protein] synthase (n-C10:0) | H+ + Malonyl-[acyl-carrier protein] + Octanoyl-ACP (n-C8:0ACP) → 3-Oxodecanoyl-[acyl-carrier protein] + Acyl carrier protein + CO2 | cytosol | 2.3.1.86 | WP_025836876.1 or WP_025837577.1 or WP_025838805.1 | -
3-oxoacyl-[acyl-carrier-protein] reductase (n-C10:0) | 3-Oxodecanoyl-[acyl-carrier protein] + H+ + NADPH ⇌ (R)-3-Hydroxydecanoyl-[acyl-carrier protein] + NADP+ | cytosol | 2.3.1.86 | WP_025837913.1 or WP_025838799.1 | -
3-hydroxyacyl-[acyl-carrier-protein] dehydratase (n-C10:0) | (R)-3-Hydroxydecanoyl-[acyl-carrier protein] → H2O + Trans-Dec-2-enoyl-[acyl-carrier protein] | cytosol | 4.2.1.59 | - | -
Enoyl-[acyl-carrier-protein] reductase (NADH) (n-C10:0) | H+ + NADH + Trans-Dec-2-enoyl-[acyl-carrier protein] → Decanoyl-ACP (n-C10:0ACP) + NAD+ | cytosol | 2.3.1.- | - | -
3-oxoacyl-[acyl-carrier-protein] synthase (n-C12:0) | Decanoyl-ACP (n-C10:0ACP) + H+ + Malonyl-[acyl-carrier protein] → 3-Oxododecanoyl-[acyl-carrier protein] + Acyl carrier protein + CO2 | cytosol | 2.3.1.86 | WP_025836876.1 or WP_025837577.1 or WP_025838805.1 | -
3-oxoacyl-[acyl-carrier-protein] reductase (n-C12:0) | 3-Oxododecanoyl-[acyl-carrier protein] + H+ + NADPH ⇌ (R)-3-Hydroxydodecanoyl-[acyl-carrier protein] + NADP+ | cytosol | 2.3.1.86 | WP_025837913.1 or WP_025838799.1 | -
3-hydroxyacyl-[acyl-carrier-protein] dehydratase (n-C12:0) | (R)-3-Hydroxydodecanoyl-[acyl-carrier protein] → H2O + Trans-Dodec-2-enoyl-[acyl-carrier protein] | cytosol | 4.2.1.59 | - | -
Enoyl-[acyl-carrier-protein] reductase (NADPH) (n-C12:0) | H+ + NADPH + Trans-Dodec-2-enoyl-[acyl-carrier protein] → Dodecanoyl-ACP (n-C12:0ACP) + NADP+ | cytosol | 2.3.1.86 | - | -
3-oxoacyl-[acyl-carrier-protein] synthase (n-C14:0) | Dodecanoyl-ACP (n-C12:0ACP) + H+ + Malonyl-[acyl-carrier protein] → 3-Oxotetradecanoyl-[acyl-carrier protein] + Acyl carrier protein + CO2 | cytosol | 2.3.1.86 | WP_025836876.1 or WP_025837577.1 or WP_025838805.1 | -
3-oxoacyl-[acyl-carrier-protein] reductase (n-C14:0) | 3-Oxotetradecanoyl-[acyl-carrier protein] + H+ + NADPH ⇌ (R)-3-Hydroxytetradecanoyl-[acyl-carrier protein] + NADP+ | cytosol | 2.3.1.86 | WP_025837913.1 or WP_025838799.1 | -
Acyl-[acyl-carrier-protein] synthetase (n-C14:0) | Acyl carrier protein + ATP + Tetradecanoate (n-C14:0) → AMP + Myristoyl-ACP (n-C14:0ACP) + Diphosphate | cytosol | 6.2.1.20 | - | -
3-oxoacyl-[acyl-carrier-protein] synthase (n-C16:0) | H+ + Malonyl-[acyl-carrier protein] + Myristoyl-ACP (n-C14:0ACP) → 3-Oxohexadecanoyl-[acyl-carrier protein] + Acyl carrier protein + CO2 | cytosol | 2.3.1.86 | WP_025836876.1 or WP_025837577.1 or WP_025838805.1 | -
3-oxoacyl-[acyl-carrier-protein] reductase (n-C16:0) | 3-Oxohexadecanoyl-[acyl-carrier protein] + H+ + NADPH ⇌ R-3-hydroxypalmitoyl-[acyl-carrier protein] + NADP+ | cytosol | 2.3.1.86 | WP_025837913.1 or WP_025838799.1 | -
3-hydroxyacyl-[acyl-carrier-protein] dehydratase (n-C16:0) | R-3-hydroxypalmitoyl-[acyl-carrier protein] → H2O + Trans-Hexadec-2-enoyl-[acyl-carrier protein] | cytosol | 4.2.1.59 | - | -
Enoyl-[acyl-carrier-protein] reductase (NADH) (n-C16:0) | H+ + NADH + Trans-Hexadec-2-enoyl-[acyl-carrier protein] → NAD+ + Palmitoyl-ACP (n-C16:0ACP) | cytosol | 1.3.1.9 | - | -
3-oxoacyl-[acyl-carrier-protein] synthase (n-C18:0) | H+ + Malonyl-[acyl-carrier protein] + Palmitoyl-ACP (n-C16:0ACP) → 3-Oxooctadecanoyl-[acyl-carrier protein] + Acyl carrier protein + CO2 | cytosol | 2.3.1.41 | WP_025836876.1 or WP_025837577.1 or WP_025838805.1 | -
3-oxoacyl-[acyl-carrier-protein] reductase (n-C18:0) | 3-Oxooctadecanoyl-[acyl-carrier protein] + H+ + NADPH ⇌ (R)-3-Hydroxyoctadecanoyl-[acyl-carrier protein] + NADP+ | cytosol | 1.1.1.100 | WP_025837913.1 or WP_025838799.1 | -
3-hydroxyacyl-[acyl-carrier-protein] dehydratase (n-C18:0) | (R)-3-Hydroxyoctadecanoyl-[acyl-carrier protein] → H2O + Trans-octadec-2-enoyl-[acyl-carrier protein] | cytosol | 4.2.1.61 | - | -
Enoyl-[acyl-carrier-protein] reductase (NADH) (n-C18:0) | H+ + NADH + Trans-octadec-2-enoyl-[acyl-carrier protein] → NAD+ + Octadecanoyl-ACP (n-C18:0ACP) | cytosol | 1.3.1.9 | - | -
Acyl-[acyl-carrier-protein] synthetase  (n-C16:0) | Acyl carrier protein + ATP + Hexadecanoate (n-C16:0) → AMP + Palmitoyl-ACP (n-C16:0ACP) + Diphosphate | cytosol | 6.2.1.20 | - | -
Acyl-[acyl-carrier-protein] synthetase  (n-C16:1) | Acyl carrier protein + ATP + Hexadecenoate (n-C16:1) → AMP + Cis-hexadec-9-enoyl-[acyl-carrier protein] (n-C16:1) + Diphosphate | cytosol | - | - | -
3-oxoacyl-[acyl-carrier-protein] synthase (n-C18:1) | H+ + Cis-hexadec-9-enoyl-[acyl-carrier protein] (n-C16:1) + Malonyl-[acyl-carrier protein] → 3-oxo-cis-vacc-11-enoyl-[acyl-carrier protein] + Acyl carrier protein + CO2 | cytosol | 2.3.1.179 | WP_025836876.1 or WP_025837577.1 or WP_025838805.1 | -
3-oxoacyl-[acyl-carrier-protein] reductase (n-C18:1) | 3-oxo-cis-vacc-11-enoyl-[acyl-carrier protein] + H+ + NADPH → (R)-3-hydroxy-cis-vacc-11-enoyl-[acyl-carrier protein] + NADP+ | cytosol | 1.1.1.100 | WP_025837913.1 or WP_025838799.1 | -
3-hydroxyacyl-[acyl-carrier-protein] dehydratase (n-C18:1) | (R)-3-hydroxy-cis-vacc-11-enoyl-[acyl-carrier protein] → H2O + Trans-3-cis-11-vacceoyl-[acyl-carrier protein] | cytosol | 4.2.1.61 | - | -
Enoyl-[acyl-carrier-protein] reductase (NADH) (n-C18:1) | H+ + NADH + Trans-3-cis-11-vacceoyl-[acyl-carrier protein] → NAD+ + Cis-octadec-11-enoyl-[acyl-carrier protein] (n-C18:1) | cytosol | 1.3.1.9 | - | -
Acyl-[acyl-carrier-protein] synthetase  (n-C18:0) | Acyl carrier protein + ATP + Octadecanoate (n-C18:0) → AMP + Octadecanoyl-ACP (n-C18:0ACP) + Diphosphate | cytosol | 6.2.1.20 | - | -
Acyl-[acyl-carrier-protein] synthetase  (n-C12:0) | Acyl carrier protein + ATP + Dodecanoate (n-C12:0) → AMP + Dodecanoyl-ACP (n-C12:0ACP) + Diphosphate | cytosol | 6.2.1. | - | -
Acyl-[acyl-carrier-protein] synthetase  (n-C10:0) | Acyl carrier protein + ATP + Decanoate (n-C10:0) → AMP + Decanoyl-ACP (n-C10:0ACP) + Diphosphate | cytosol | 6.2.1.20 | - | -
Trans-2-decenoyl-ACP isomerase | Trans-Dec-2-enoyl-[acyl-carrier protein] ⇌ Cis-dec-3-enoyl-[acyl-carrier protein] (n-C10:1) | cytosol | - | - | -
3-oxoacyl-[acyl-carrier-protein] synthase (n-C12:1) | Cis-dec-3-enoyl-[acyl-carrier protein] (n-C10:1) + H+ + Malonyl-[acyl-carrier protein] → 3-oxo-cis-dodec-5-enoyl-[acyl-carrier protein] + Acyl carrier protein + CO2 | cytosol | 2.3.1.41 | WP_025836876.1 or WP_025837577.1 or WP_025838805.1 | -
3-oxoacyl-[acyl-carrier-protein] reductase (n-C12:1) | 3-oxo-cis-dodec-5-enoyl-[acyl-carrier protein] + H+ + NADPH → (R)-3-hydroxy-cis-dodec-5-enoyl-[acyl-carrier protein] + NADP+ | cytosol | 1.1.1.100 | WP_025837913.1 or WP_025838799.1 | -
3-hydroxyacyl-[acyl-carrier-protein] dehydratase (n-C12:1) | (R)-3-hydroxy-cis-dodec-5-enoyl-[acyl-carrier protein] → H2O + Trans-3-cis-5-dodecenoyl-[acyl-carrier protein] | cytosol | 4.2.1.61 | - | -
Enoyl-[acyl-carrier-protein] reductase (NADH) (n-C12:1) | H+ + NADH + Trans-3-cis-5-dodecenoyl-[acyl-carrier protein] → Cis-dodec-5-enoyl-[acyl-carrier protein] (n-C12:1) + NAD+ | cytosol | 1.3.1.9 | - | -
3-oxoacyl-[acyl-carrier-protein] synthase (n-C14:1) | Cis-dodec-5-enoyl-[acyl-carrier protein] (n-C12:1) + H+ + Malonyl-[acyl-carrier protein] → 3-oxo-cis-myristol-7-eoyl-[acyl-carrier protein] + Acyl carrier protein + CO2 | cytosol | 2.3.1.41 | WP_025836876.1 or WP_025837577.1 or WP_025838805.1 | -
3-oxoacyl-[acyl-carrier-protein] reductase (n-C14:1) | 3-oxo-cis-myristol-7-eoyl-[acyl-carrier protein] + H+ + NADPH → (R)-3-hydroxy-cis-myristol-7-eoyl-[acyl-carrier protein] + NADP+ | cytosol | 1.1.1.100 | WP_025837913.1 or WP_025838799.1 | -
3-hydroxyacyl-[acyl-carrier-protein] dehydratase (n-C14:1) | (R)-3-hydroxy-cis-myristol-7-eoyl-[acyl-carrier protein] → H2O + Trans-3-cis-7-myristoleoyl-[acyl-carrier protein] | cytosol | 4.2.1.61 | - | -
Enoyl-[acyl-carrier-protein] reductase (NADH) (n-C14:1) | H+ + NADH + Trans-3-cis-7-myristoleoyl-[acyl-carrier protein] → NAD+ + Cis-tetradec-7-enoyl-[acyl-carrier protein] (n-C14:1) | cytosol | 1.3.1.9 | - | -
3-oxoacyl-[acyl-carrier-protein] synthase (n-C16:1) | H+ + Malonyl-[acyl-carrier protein] + Cis-tetradec-7-enoyl-[acyl-carrier protein] (n-C14:1) → 3-oxo-cis-palm-9-eoyl-[acyl-carrier protein] + Acyl carrier protein + CO2 | cytosol | 2.3.1.41 | WP_025836876.1 or WP_025837577.1 or WP_025838805.1 | -
3-oxoacyl-[acyl-carrier-protein] reductase (n-C16:1) | 3-oxo-cis-palm-9-eoyl-[acyl-carrier protein] + H+ + NADPH → (R)-3-hydroxy-cis-palm-9-eoyl-[acyl-carrier protein] + NADP+ | cytosol | 1.1.1.100 | WP_025837913.1 or WP_025838799.1 | -
3-hydroxyacyl-[acyl-carrier-protein] dehydratase (n-C16:1) | (R)-3-hydroxy-cis-palm-9-eoyl-[acyl-carrier protein] → H2O + Trans-3-cis-9-palmitoleoyl-[acyl-carrier protein] | cytosol | 4.2.1.61 | - | -
Enoyl-[acyl-carrier-protein] reductase (NADH) (n-C16:1) | H+ + NADH + Trans-3-cis-9-palmitoleoyl-[acyl-carrier protein] → Cis-hexadec-9-enoyl-[acyl-carrier protein] (n-C16:1) + NAD+ | cytosol | 1.3.1.9 | - | -
D-alanine-D-alanine ligase (reversible) | 2 D-Alanine + ATP ⇌ ADP + D-Alanyl-D-alanine + H+ + Phosphate | cytosol | 6.3.2.4 | WP_025838112.1 | -
UDP-N-acetylmuramoyl-L-alanyl-D-glutamyl-meso-2,6-diaminopimeloyl-D-alanyl-D-alanine synthetase | D-Alanyl-D-alanine + ATP + UDP-N-acetylmuramoyl-L-alanyl-D-gamma-glutamyl-meso-2,6-diaminopimelate → ADP + H+ + Phosphate + UDP-N-acetylmuramoyl-L-alanyl-D-glutamyl-meso-2,6-diaminopimeloyl-D-alanyl-D-alanine | cytosol | 6.3.2.10 | WP_025836755.1 | -
Phospho-N-acetylmuramoyl-pentapeptide-transferase (meso-2,6-diaminopimelate) | Undecaprenyl phosphate + UDP-N-acetylmuramoyl-L-alanyl-D-glutamyl-meso-2,6-diaminopimeloyl-D-alanyl-D-alanine → Undecaprenyl-diphospho-N-acetylmuramoyl-L-alanyl-D-glutamyl-meso-2,6-diaminopimeloyl-D-alanyl-D-alanine + UMP | cytosol | 2.7.8.13 | WP_025838835.1 | -
UDP-N-acetylglucosamine-N-acetylmuramyl-(pentapeptide)pyrophosphoryl-undecaprenol N-acetylglucosamine transferase | UDP-N-acetyl-D-glucosamine + Undecaprenyl-diphospho-N-acetylmuramoyl-L-alanyl-D-glutamyl-meso-2,6-diaminopimeloyl-D-alanyl-D-alanine → H+ + Undecaprenyl-diphospho-N-acetylmuramoyl-(N-acetylglucosamine)-L-ala-D-glu-meso-2,6-diaminopimeloyl-D-ala-D-ala + UDP | cytosol | 2.4.1.227 | - | -
PBP substrate translocator | Undecaprenyl-diphospho-N-acetylmuramoyl-(N-acetylglucosamine)-L-ala-D-glu-meso-2,6-diaminopimeloyl-D-ala-D-ala [cytosol] ⇌ Undecaprenyl-diphospho-N-acetylmuramoyl-(N-acetylglucosamine)-L-ala-D-glu-meso-2,6-diaminopimeloyl-D-ala-D-ala [extracellular space] | several | - | - | -
Fatty-acid-CoA ligase (decanoate transport via vectoral Co-A coupling) | ATP [cytosol] + CoA [cytosol] + Decanoate (n-C10:0) [periplasm] + H+ [periplasm] → AMP [cytosol] + Decanoyl-CoA (n-C10:0CoA) [cytosol] + H+ [cytosol] + Diphosphate [cytosol] | several | - | WP_025837934.1 | -
Fatty-acid-CoA thioesterase (decanoate) | Decanoyl-CoA (n-C10:0CoA) + H2O → CoA + Decanoate (n-C10:0) + H+ | cytosol | 3.1.2.2 | - | -
Fatty-acid-CoA ligase (dodecanoate transport via vectoral Co-A coupling) | ATP [cytosol] + CoA [cytosol] + Dodecanoate (n-C12:0) [periplasm] + H+ [periplasm] → AMP [cytosol] + Dodecanoyl-CoA (n-C12:0CoA) [cytosol] + H+ [cytosol] + Diphosphate [cytosol] | several | - | WP_025837934.1 | -
Fatty-acid-CoA ligase (tetradecanoate transport via vectoral Co-A coupling) | ATP [cytosol] + CoA [cytosol] + H+ [periplasm] + Tetradecanoate (n-C14:0) [periplasm] → AMP [cytosol] + H+ [cytosol] + Diphosphate [cytosol] + Tetradecanoyl-CoA (n-C14:0CoA) [cytosol] | several | - | WP_025837934.1 | -
Fatty-acid-CoA thioesterase (tetradecanoate) | H2O + Tetradecanoyl-CoA (n-C14:0CoA) → CoA + H+ + Tetradecanoate (n-C14:0) | cytosol | 3.1.2.2 | - | -
Fatty-acid-CoA ligase (tetradecenoate transport via vectoral Co-A coupling) | ATP [cytosol] + CoA [cytosol] + H+ [periplasm] + Tetradecenoate (n-C14:1) [periplasm] → AMP [cytosol] + H+ [cytosol] + Diphosphate [cytosol] + Tetradecenoyl-CoA (n-C14:1CoA) [cytosol] | several | - | WP_025837934.1 | -
Fatty-acid-CoA thioesterase (tetradecenoate) | H2O + Tetradecenoyl-CoA (n-C14:1CoA) → CoA + H+ + Tetradecenoate (n-C14:1) | cytosol | - | - | -
Fatty-acid-CoA ligase (hexadecanoate transport via vectoral Co-A coupling) | ATP [cytosol] + CoA [cytosol] + H+ [periplasm] + Hexadecanoate (n-C16:0) [periplasm] → AMP [cytosol] + H+ [cytosol] + Palmitoyl-CoA (n-C16:0CoA) [cytosol] + Diphosphate [cytosol] | several | - | WP_025837934.1 | -
Fatty-acid-CoA ligase (hexadecenoate transport via vectoral Co-A coupling) | ATP [cytosol] + CoA [cytosol] + H+ [periplasm] + Hexadecenoate (n-C16:1) [periplasm] → AMP [cytosol] + H+ [cytosol] + Hexadecenoyl-CoA (n-C16:1CoA) [cytosol] + Diphosphate [cytosol] | several | - | WP_025837934.1 | -
Fatty-acid-CoA thioesterase (hexadecenoate) | H2O + Hexadecenoyl-CoA (n-C16:1CoA) → CoA + H+ + Hexadecenoate (n-C16:1) | cytosol | - | - | -
Fatty-acid-CoA ligase (octadecanoate transport via vectoral Co-A coupling) | ATP [cytosol] + CoA [cytosol] + H+ [periplasm] + Octadecanoate (n-C18:0) [periplasm] → AMP [cytosol] + H+ [cytosol] + Diphosphate [cytosol] + Stearoyl-CoA (n-C18:0CoA) [cytosol] | several | - | WP_025837934.1 | -
Fatty-acid-CoA thioesterase (octadecanoate) | H2O + Stearoyl-CoA (n-C18:0CoA) → CoA + H+ + Octadecanoate (n-C18:0) | cytosol | 3.1.2.2 | - | -
Fatty-acid-CoA ligase (octadecenoate transport via vectoral Co-A coupling) | ATP [cytosol] + CoA [cytosol] + H+ [periplasm] + Octadecenoate (n-C18:1) [periplasm] → AMP [cytosol] + H+ [cytosol] + Octadecenoyl-CoA (n-C18:1CoA) [cytosol] + Diphosphate [cytosol] | several | - | WP_025837934.1 | -
Fatty-acid-CoA ligase (hexanoate transport via vectoral Co-A coupling) | ATP [cytosol] + CoA [cytosol] + H+ [periplasm] + Hexanoate (n-C6:0) [periplasm] → AMP [cytosol] + H+ [cytosol] + Hexanoyl-CoA (n-C6:0CoA) [cytosol] + Diphosphate [cytosol] | several | - | WP_025837934.1 | -
Fatty-acid-CoA thioesterase (hexanoate) | H2O + Hexanoyl-CoA (n-C6:0CoA) → CoA + H+ + Hexanoate (n-C6:0) | cytosol | - | - | -
Fatty-acid-CoA ligase (octanoate transport via vectoral Co-A coupling) | ATP [cytosol] + CoA [cytosol] + H+ [periplasm] + Octanoate (n-C8:0) [periplasm] → AMP [cytosol] + H+ [cytosol] + Octanoyl-CoA (n-C8:0CoA) [cytosol] + Diphosphate [cytosol] | several | - | WP_025837934.1 | -
Glucosamine-1-phosphate N-acetyltransferase | Acetyl-CoA + D-Glucosamine 1-phosphate → N-Acetyl-D-glucosamine 1-phosphate + CoA + H+ | cytosol | 2.3.1.157 | WP_025838643.1 | -
UDP-N-acetylglucosamine diphosphorylase | N-Acetyl-D-glucosamine 1-phosphate + H+ + UTP → Diphosphate + UDP-N-acetyl-D-glucosamine | cytosol | 2.7.7.23 | WP_025838643.1 | -
UDP-N-acetylglucosamine 1-carboxyvinyltransferase | Phosphoenolpyruvate + UDP-N-acetyl-D-glucosamine → Phosphate + UDP-N-acetyl-3-O-(1-carboxyvinyl)-D-glucosamine | cytosol | 2.5.1.7 | - | -
UDP-N-acetylenolpyruvoylglucosamine reductase | H+ + NADPH + UDP-N-acetyl-3-O-(1-carboxyvinyl)-D-glucosamine → NADP+ + UDP-N-acetylmuramate | cytosol | 1.3.1.98 | WP_025839350.1 | -
UDP-N-acetylmuramoyl-L-alanine synthetase | L-Alanine + ATP + UDP-N-acetylmuramate → ADP + H+ + Phosphate + UDP-N-acetylmuramoyl-L-alanine | cytosol | 6.3.2.8 | WP_025839259.1 | -
UDP-N-acetylmuramoyl-L-alanyl-D-glutamate synthetase | ATP + D-Glutamate + UDP-N-acetylmuramoyl-L-alanine → ADP + H+ + Phosphate + UDP-N-acetylmuramoyl-L-alanyl-D-glutamate | cytosol | 6.3.2.9 | WP_025838837.1 | -
UDP-N-acetylmuramoyl-L-alanyl-D-glutamyl-meso-2,6-diaminopimelate synthetase | Meso-2,6-Diaminoheptanedioate + ATP + UDP-N-acetylmuramoyl-L-alanyl-D-glutamate → ADP + H+ + Phosphate + UDP-N-acetylmuramoyl-L-alanyl-D-gamma-glutamyl-meso-2,6-diaminopimelate | cytosol | 6.3.2.13 | WP_025838833.1 | -
Alpha-D-glucose cytidylyltransferase | CTP + D-Glucose 1-phosphate + H+ ⇌ Diphosphate + CDP-glucose | cytosol | 2.7.7.33 | - | -
CDP glucose 4 6 dehydratase | CDP-glucose → H2O + CDP-4-dehydro-6-deoxy-D-glucose | cytosol | 4.2.1.45 | - | -
CDP 4 dehydro 6 deoxyglucose reductase | H+ + NADH + CDP-4-dehydro-6-deoxy-D-glucose → H2O + NAD+ + CDP-4-dehydro-3-6-dideoxy-D-glucose | cytosol | - | - | -
CDP abequose synthase | H+ + NADH + CDP-4-dehydro-3-6-dideoxy-D-glucose → NAD+ + CDP-abequose | cytosol | - | - | -
Abequosyl transferase | CDP-abequose + Undecaprenyl diphosphate galactose-rhamnose-mannose → CDP + H+ + Undecaprenyl diphosphate galactose-rhamnose-mannose-abequose | cytosol | - | - | -
O-antigen Acetyl-Transferase | Acetyl-CoA + Undecaprenyl diphosphate galactose-rhamnose-mannose-abequose → CoA + Undecaprenyl diphosphate galactose-rhamnose-mannose-abequose-acetyl | cytosol | - | - | -
Glucose-1-phosphate thymidylyltransferase | DTTP + D-Glucose 1-phosphate + H+ → DTDPglucose + Diphosphate | cytosol | 2.7.7.24 | WP_025838452.1 | -
DTDPglucose 4,6-dehydratase | DTDPglucose → DTDP-4-dehydro-6-deoxy-D-glucose + H2O | cytosol | 4.2.1.46 | - | -
DTDP-4-dehydrorhamnose 3,5-epimerase | DTDP-4-dehydro-6-deoxy-D-glucose → DTDP-4-dehydro-6-deoxy-L-mannose | cytosol | 5.1.3.13 | WP_025836703.1 | -
DTDP-4-dehydrorhamnose reductase | DTDP-4-dehydro-6-deoxy-L-mannose + H+ + NADPH → DTDP-L-rhamnose + NADP+ | cytosol | 1.1.1.133 | WP_025837842.1 | -
Rhamnosyl transferase | DTDP-L-rhamnose + Undecaprenyl diphosphate galactose → DTDP + H+ + Undecaprenyl diphosphate galactose-rhamnose | cytosol | - | - | -
Mannosyl transferase | GDP-D-mannose + Undecaprenyl diphosphate galactose-rhamnose → GDP + H+ + Undecaprenyl diphosphate galactose-rhamnose-mannose | cytosol | - | - | -
Glutamate racemase | D-Glutamate ⇌ L-Glutamate | cytosol | 5.1.1.3 | WP_051522701.1 | -
Mannose-1-phosphate guanylyltransferase (GDP) | GDP + H+ + D-Mannose 1-phosphate → GDP-D-mannose + Phosphate | cytosol | 2.7.7.22 | - | -
Undecaprenyl-diphosphatase | H2O + Undecaprenyl diphosphate → H+ + Phosphate + Undecaprenyl phosphate | cytosol | - | WP_025839031.1 | -
Undecaprenol-phosphate galactosephosphotransferase | 2 H+ + Undecaprenyl phosphate + UDPgalactose → UMP + Undecaprenyl diphosphate galactose | cytosol | - | - | -
Undecaprenyl-diphosphatase (periplasm) | H2O + Undecaprenyl diphosphate → H+ + Phosphate + Undecaprenyl phosphate | extracellular space | - | WP_025839031.1 | -

Genes: WP_025837913.1, WP_025838799.1, WP_025836876.1, WP_025837577.1, WP_025838805.1, WP_025838112.1, WP_025837934.1, WP_025838643.1, WP_025838452.1, WP_051522701.1, WP_025838835.1, WP_025836703.1, WP_025837842.1, WP_025838833.1, WP_025838837.1, WP_025839259.1, WP_025839350.1, WP_025839031.1, WP_025836755.1